# Arginine and proline metabolism - Cyclobacterium xiamenense
KEGG pathway cxi00330
Organism: Cyclobacterium xiamenense (Prokaryotes > Bacteria > Bacteroidota > Cyclobacterium)
Derived from the reference map by orthology, which does not show that the pathway is active here.
Only part of this genome's gene assignments is listed here.
Class: Metabolism > Amino acid metabolism

[Proline metabolism (module M00972, complete in this genome)]
1) L-Ornithine <=> L-Glutamate 5-semialdehyde. L-Ornithine + 2-Oxoglutarate <=> L-Glutamate 5-semialdehyde + L-Glutamate (R00667, EC 2.6.1.13). Catalysed by ornithine--oxo-acid transaminase: rocD (ABWH99_21210).
2) L-Glutamate 5-semialdehyde <=> (S)-1-Pyrroline-5-carboxylate. L-Glutamate 5-semialdehyde <=> (S)-1-Pyrroline-5-carboxylate + H2O (R03314). Non-enzymatic.
3) (S)-1-Pyrroline-5-carboxylate <=> L-Proline. L-Proline + NAD+ <=> (S)-1-Pyrroline-5-carboxylate + NADH + H+ (R01248, EC 1.5.1.2). Catalysed by pyrroline-5-carboxylate reductase: proC (ABWH99_10080). Alternatively: L-Proline + NADP+ <=> (S)-1-Pyrroline-5-carboxylate + NADPH + H+ (R01251, EC 1.5.1.2). Catalysed by pyrroline-5-carboxylate reductase: proC.
4) L-Proline => (S)-1-Pyrroline-5-carboxylate. Reaction R01253.

[Further reactions]
  L-Glutamate => L-Glutamyl 5-phosphate. ATP + L-Glutamate <=> ADP + L-Glutamyl 5-phosphate (R00239, EC 2.7.2.11). Catalysed by glutamate 5-kinase: proB (ABWH99_17915).
  L-Glutamate 5-semialdehyde => L-Glutamate. L-Glutamate 5-semialdehyde + NADP+ + H2O <=> L-Glutamate + NADPH + H+ (R13148, EC 1.2.1.88). Catalysed by 1-pyrroline-5-carboxylate dehydrogenase: pruA (ABWH99_04850).
  4-Guanidinobutanamide => 4-Guanidinobutanoate. 4-Guanidinobutanamide + H2O <=> 4-Guanidinobutanoate + Ammonia (R03180, EC 3.5.1.4). Catalysed by amidase: ABWH99_00790.
  Agmatine => N-Carbamoylputrescine. Agmatine + H2O <=> N-Carbamoylputrescine + Ammonia (R01416, EC 3.5.3.12). Catalysed by agmatine deiminase: ABWH99_17490.
  L-Glutamate 5-semialdehyde => L-Glutamate. L-Glutamate 5-semialdehyde + NAD+ + H2O <=> L-Glutamate + NADH + H+ (R00245, EC 1.2.1.88). Catalysed by 1-pyrroline-5-carboxylate dehydrogenase: pruA.
  (S)-1-Pyrroline-5-carboxylate => L-Glutamate. (S)-1-Pyrroline-5-carboxylate + NAD+ + 2 H2O <=> L-Glutamate + NADH + H+ (R00707, EC 1.2.1.88). Catalysed by 1-pyrroline-5-carboxylate dehydrogenase: pruA.
  L-1-Pyrroline-3-hydroxy-5-carboxylate => Hydroxyproline. Hydroxyproline + NAD+ <=> L-1-Pyrroline-3-hydroxy-5-carboxylate + NADH + H+ (R03291, EC 1.5.1.2). Catalysed by pyrroline-5-carboxylate reductase: proC.
  L-1-Pyrroline-3-hydroxy-5-carboxylate => Hydroxyproline. Hydroxyproline + NADP+ <=> L-1-Pyrroline-3-hydroxy-5-carboxylate + NADPH + H+ (R03293, EC 1.5.1.2). Catalysed by pyrroline-5-carboxylate reductase: proC.
  L-4-Hydroxyglutamate semialdehyde => L-erythro-4-Hydroxyglutamate. L-erythro-4-Hydroxyglutamate + NADH + H+ <=> L-4-Hydroxyglutamate semialdehyde + NAD+ + H2O (R05051, EC 1.2.1.88). Catalysed by 1-pyrroline-5-carboxylate dehydrogenase: pruA.
  L-1-Pyrroline-3-hydroxy-5-carboxylate => L-erythro-4-Hydroxyglutamate. L-1-Pyrroline-3-hydroxy-5-carboxylate + NAD+ + 2 H2O <=> L-erythro-4-Hydroxyglutamate + NADH + H+ (R04444, EC 1.2.1.88). Catalysed by 1-pyrroline-5-carboxylate dehydrogenase: pruA.
  L-1-Pyrroline-3-hydroxy-5-carboxylate => L-erythro-4-Hydroxyglutamate. L-1-Pyrroline-3-hydroxy-5-carboxylate + NADP+ + 2 H2O <=> L-erythro-4-Hydroxyglutamate + NADPH + H+ (R04445, EC 1.2.1.88). Catalysed by 1-pyrroline-5-carboxylate dehydrogenase: pruA.

[Modules complete in this genome]
  Proline biosynthesis, glutamate => proline (M00015)
  Proline metabolism (M00972)
